# Protein export - Paludihabitans sp. MB14-C6
KEGG pathway palm03060
Organism: Paludihabitans sp. MB14-C6 (Prokaryotes > Bacteria > Clostridia > Paludihabitans)
The steps and any description are KEGG's general ones. This genome's genes are matched to them by orthology.
Class: Genetic Information Processing > Folding, sorting and degradation

The protein export is the active transport of proteins from the cytoplasm to the exterior of the cell, or to the periplasmic compartment in Gram-negative bacteria. The sec dependent pathway is the general protein export system that transports newly synthesized proteins into or across the cell membrane. The translocation channel is formed from a conserved trimeric membrane protein complex, called the Sec61/SecY complex. The twin-arginine translocation (Tat) pathway is another protein transport system that transports folded proteins in bacteria, archaea, and chloroplasts. Many Tat systems comprise three functionally different membrane proteins, TatA, TatB, and TatC, but TatA and TatE seem to have overlapping functions, with TatA having by far the more important role.

Genes:
  secY (RBG61_05730): preprotein translocase subunit SecY [K03076]
  secE (RBG61_05420): preprotein translocase subunit SecE [K03073]
  secG (RBG61_04565): preprotein translocase subunit SecG [K03075]
  RBG61_01045: SecD/SecF family protein translocase subunit [K03072]
  secF (RBG61_01050): protein translocase subunit SecF [K03074]
  yajC (RBG61_00225): preprotein translocase subunit YajC [K03210]
  RBG61_07170: YidC/Oxa1 family membrane protein insertase [K03217]
  secA (RBG61_01025): preprotein translocase subunit SecA [K03070; EC 7.4.2.8]
  ffh (RBG61_09815): signal recognition particle protein [K03106; EC 3.6.5.4]
  ftsY (RBG61_03165): signal recognition particle-docking protein FtsY [K03110]
  lepB (RBG61_02890): signal peptidase I [K03100; EC 3.4.21.89]
  lepB (RBG61_04555): signal peptidase I [K03100; EC 3.4.21.89]
  RBG61_04015: signal peptidase II [K03101; EC 3.4.23.36]
  lspA (RBG61_00190): signal peptidase II [K03101; EC 3.4.23.36]
  RBG61_08015: signal peptidase I [K13280; EC 3.4.21.89]
  RBG61_03495: signal peptidase I [K13280; EC 3.4.21.89]
